Pathway: carnitine palmitoyltransferase I deficiency pathway
Species: Heterocephalus glaber
Database: Rat Genome Database Pathway Ontology annotations
Description: An autosomal recessive disorder resulting from alterations in long chain fatty acid oxidation due to defects in the carnitine palmitoyltransferase 1A (CPT1A) enzyme.
Identifier: PW:0002574
Synonyms: carnitine palmitoyl transferase deficiency type I pathway
Parent terms: is a inborn error of lipid metabolism pathway; is a hypoglycemia pathway
Evidence codes: ISO sequence orthology

Genes annotated directly: ISO from SMPDB (14):
- Acaa2 (acetyl-CoA acyltransferase 2)
- Acadl (acyl-CoA dehydrogenase long chain)
- Acadm (acyl-CoA dehydrogenase medium chain)
- Acads (acyl-CoA dehydrogenase short chain)
- Acadsb (acyl-CoA dehydrogenase short/branched chain)
- Acadvl (acyl-CoA dehydrogenase very long chain)
- Acat1 (acetyl-CoA acetyltransferase 1)
- Acsl1 (acyl-CoA synthetase long chain family member 1)
- Cpt1a (carnitine palmitoyltransferase 1A)
- Cpt2 (carnitine palmitoyltransferase 2)
- Echs1 (enoyl-CoA hydratase, short chain 1)
- Gcdh (glutaryl-CoA dehydrogenase)
- Hadha (hydroxyacyl-CoA dehydrogenase trifunctional multienzyme complex subunit alpha)
- Hadhb (hydroxyacyl-CoA dehydrogenase trifunctional multienzyme complex subunit beta)
